Vitamin digestion and absorption - Trifolium pratense (red clover)
KEGG pathway tpra04977
Organism: Trifolium pratense (red clover) (Eukaryotes > Plants > Eudicots > Pea family)
Derived from the reference map by orthology, which does not show that the pathway is active here.
Class: Organismal Systems > Digestive system

Genes
  123894407: nucleobase-ascorbate transporter 11-like [K14611]
  123898229: nucleobase-ascorbate transporter 11-like [K14611]
  123903799: nucleobase-ascorbate transporter 11-like isoform X1 [K14611]
  123888981: LIMR family protein At5g01460-like [K14617]
